# ATP-dependent chromatin remodeling - Maylandia zebra (zebra mbuna)
KEGG pathway mze03082
Organism: Maylandia zebra (zebra mbuna) (Eukaryotes > Animals > Fishes > other Teleostei)
Derived from the reference map by orthology, which does not show that the pathway is active here.
Class: Genetic Information Processing > Chromosome

Genes
* pole3 (101472104): DNA polymerase epsilon subunit 3 [K02326; EC 2.7.7.7]
* ruvbl1 (101471243): ruvB-like 1 [K04499; EC 5.6.2.4]
* uchl5 (101466680): ubiquitin carboxyl-terminal hydrolase isozyme L5 [K05610; EC 3.4.19.12]
* 101464190: actin, cytoplasmic 2 [K05692]
* actb2 (101470738): actin, cytoplasmic 1 [K05692]
* 101476622: actin, cytoplasmic [K05692]
* 101487522: actin, cytoplasmic 1 [K05692]
* 101487996: actin, cytoplasmic 2-like [K05692]
* 101473181: probable histone deacetylase 1-B isoform X1 [K06067; EC 3.5.1.98]
* hdac2 (101478271): histone deacetylase 2 [K06067; EC 3.5.1.98]
* hdac1 (101481782): probable histone deacetylase 1-B [K06067; EC 3.5.1.98]
* trrap (101478062): transformation/transcription domain-associated protein isoform X1 [K08874]
* yy1a (101481694): transcriptional repressor protein YY1a [K09201]
* yy1b (101483827): transcriptional repressor protein YY1b isoform X1 [K09201]
* rbbp7 (101465514): histone-binding protein RBBP7 isoform X2 [K10752]
* rbbp4 (101470387): histone-binding protein RBBP4 [K10752]
* 101480244: histone-binding protein RBBP4 [K10752]
* h2ax1 (101464029): H2A.X variant histone family member 1 [K11251]
* 101466501: histone H2A [K11251]
* 101468708: histone H2A [K11251]
* macroh2a2 (101470396): core histone macro-H2A.2 [K11251]
* h2ax (101473645): histone H2AX [K11251]
* 101474533: histone H2A-like [K11251]
* h2az2a (101474701): histone H2A.V isoform X2 [K11251]
* macroh2a1 (101475378): core histone macro-H2A.1 isoform X1 [K11251]
* 101475850: histone H2A.Z isoform X2 [K11251]
* 101477538: histone H2A [K11251]
* 101485372: histone H2A type 1 [K11251]
* 106674560: histone H2A [K11251]
* 106674909: histone H2A-like [K11251]
* 106675010: histone H2A-like [K11251]
* 106675469: histone H2A-like [K11251]
* 106675751: histone H2A-like [K11251]
* 106676527: histone H2A-like [K11251]
* 112430984: histone H2A.Z isoform X1 [K11251]
* 112431017: histone H2A-like [K11251]
* 112433297: histone H2A-like [K11251]
* 112434976: histone H2A-like [K11251]
* 112435028: histone H2A [K11251]
* 112436222: histone H2A-like [K11251]
* kat5 (101476849): histone acetyltransferase KAT5 isoform X1 [K11304; EC 2.3.1.48]
* ing3 (101465226): inhibitor of growth protein 3 [K11319]
* ep400 (101471334): E1A-binding protein p400 isoform X1 [K11320; EC 5.6.2.-]
* brd8b (101473158): bromodomain-containing protein 8 isoform X1 [K11321]
* brd8a (101477987): bromodomain-containing protein 8 isoform X1 [K11321]
* 101466848: enhancer of polycomb homolog 1 isoform X1 [K11322]
* 101478310: enhancer of polycomb homolog 1 isoform X1 [K11322]
* dmap1 (101474384): DNA methyltransferase 1-associated protein 1 [K11324]
* ruvbl2 (101472960): ruvB-like 2 [K11338; EC 5.6.2.3]
* 101464050: mortality factor 4-like protein 1 [K11339]
* morf4l1 (101483484): mortality factor 4-like protein 1 isoform X1 [K11339]
* actl6a (101483275): actin-like protein 6A isoform X1 [K11340]
* yeats4 (101470391): YEATS domain-containing protein 4 [K11341]
* mrgbp (101478669): MRG\/MORF4L-binding protein [K11343]
* meaf6 (101478195): chromatin modification-related protein MEAF6 isoform X1 [K11344]
* mbd2 (101467215): methyl-CpG-binding domain protein 2 isoform X1 [K11590]
* mbd3b (101480296): methyl-CpG-binding domain protein 3b isoform X1 [K11591]
* mbd3a (101484292): methyl-CpG-binding domain protein 3 [K11591]
* chd3 (101477315): chromodomain-helicase-DNA-binding protein 3 isoform X1 [K11642; EC 5.6.2.-]
* chd4b (101479056): chromodomain-helicase-DNA-binding protein 4 isoform X1 [K11643; EC 5.6.2.-]
* chd4a (101484948): chromodomain-helicase-DNA-binding protein 4a isoform X1 [K11643; EC 5.6.2.-]
* smarca4b (101475716): SWI\/SNF-related matrix-associated actin-dependent regulator of chromatin subfamily A member 4 isoform X1 [K11647; EC 5.6.2.-]
* smarca2 (101478977): putative global transcription activator SNF2L2 [K11647; EC 5.6.2.-]
* smarca4a (101484169): transcription activator BRG1 isoform X1 [K11647; EC 5.6.2.-]
* 101472282: SWI\/SNF-related matrix-associated actin-dependent regulator of chromatin subfamily B member 1 [K11648]
* smarcb1a (101480598): SWI\/SNF-related matrix-associated actin-dependent regulator of chromatin subfamily B member 1-A [K11648]
* smarcc2 (101471445): SWI\/SNF complex subunit SMARCC2 isoform X1 [K11649]
* smarcc1b (101473312): SWI\/SNF complex subunit SMARCC1b isoform X1 [K11649]
* smarcc1a (101481287): SWI\/SNF complex subunit SMARCC1 isoform X1 [K11649]
* smarcd3b (101471082): SWI\/SNF-related matrix-associated actin-dependent regulator of chromatin subfamily D member 3b isoform X1 [K11650]
* smarcd1 (101479037): SWI\/SNF-related matrix-associated actin-dependent regulator of chromatin subfamily D member 1 [K11650]
* smarcd2 (101485544): SWI\/SNF-related matrix-associated actin-dependent regulator of chromatin subfamily D member 2 [K11650]
* 101475508: SWI\/SNF-related matrix-associated actin-dependent regulator of chromatin subfamily E member 1 isoform X1 [K11651]
* smarce1 (101484354): SWI\/SNF-related matrix-associated actin-dependent regulator of chromatin subfamily E member 1 isoform X1 [K11651]
* arid1b (101467507): AT-rich interactive domain-containing protein 1B isoform X1 [K11653]
* arid1ab (101472490): AT-rich interactive domain-containing protein 1A isoform X1 [K11653]
* 101481705: AT-rich interactive domain-containing protein 1B isoform X3 [K11653]
* arid1aa (101484269): AT-rich interactive domain-containing protein 1A isoform X1 [K11653]
* smarca5 (101471172): SWI\/SNF-related matrix-associated actin-dependent regulator of chromatin subfamily A member 5 [K11654; EC 5.6.2.-]
* baz1a (101465505): bromodomain adjacent to zinc finger domain protein 1A isoform X2 [K11655]
* chrac1 (101467676): chromatin accessibility complex protein 1 [K11656]
* rsf1a (101475221): remodeling and spacing factor 1 isoform X1 [K11657]
* rsf1b.1 (101487261): remodeling and spacing factor 1 isoform X2 [K11657]
* baz1b (101477306): tyrosine-protein kinase BAZ1B isoform X3 [K11658]
* mta1 (101465693): metastasis-associated protein MTA1 [K11660]
* mta2 (101481639): metastasis-associated protein MTA2 [K11660]
* mta3 (101481965): metastasis-associated protein MTA3 [K11660]
* srcap (101463686): uncharacterized protein srcap isoform X1 [K11661; EC 5.6.2.-]
* actr6 (101487912): actin-related protein 6 [K11662]
* znhit1 (101482432): zinc finger HIT domain-containing protein 1 [K11663]
* vps72a (101469727): vacuolar protein sorting 72 homolog a [K11664]
* ino80 (101470360): chromatin-remodeling ATPase INO80 isoform X3 [K11665; EC 5.6.2.-]
* ino80b (101486674): INO80 complex subunit B isoform X2 [K11666]
* ino80c (101486929): INO80 complex subunit C [K11667]
* ino80da (101471886): INO80 complex subunit Da [K11668]
* ino80e (101470596): INO80 complex subunit E isoform X1 [K11669]
* tfpt (101480733): TCF3 fusion partner [K11670]
* nfrkb (101477130): nuclear factor related to kappa-B-binding protein isoform X1 [K11671]
* actr5 (101483206): actin-related protein 5 [K11672]
* actr8 (101474312): actin-related protein 8 [K11673]
* mcrs1 (101476688): microspherule protein 1 [K11674]
* brd7 (101479935): bromodomain-containing protein 7 [K11723]
* bptf (101465587): nucleosome-remodeling factor subunit BPTF isoform X1 [K11728]
* pbrm1l (101477452): polybromo 1, like isoform X1 [K11757]
* 101480552: protein polybromo-1 isoform X1 [K11757]
* arid2 (101478746): AT-rich interactive domain-containing protein 2 [K11765]
* dpf2 (101478722): zinc finger protein ubi-d4 isoform X4 [K13196]
* dpf2l (101480353): zinc finger protein ubi-d4 isoform X1 [K13196]
* baz2a (101470380): bromodomain adjacent to zinc finger domain protein 2A [K15224]
* ss18 (101470765): protein SSXT isoform X1 [K15623]
* 101476204: calcium-responsive transactivator isoform X1 [K15623]
* brd9 (101476183): bromodomain-containing protein 9 isoform X2 [K22184]
* phf10 (101470749): PHD finger protein 10 [K22197]
* dpf3 (101467145): zinc finger protein DPF3 isoform X2 [K22198]
* dpf1 (101482171): zinc finger protein neuro-d4 [K22198]
* 101482268: zinc finger protein DPF3 [K22198]
* 101466003: transcriptional repressor p66-alpha isoform X1 [K23194]
* gatad2b (101483803): transcriptional repressor p66-beta isoform X1 [K23194]
* gatad2ab (101486223): GATA zinc finger domain containing 2Ab [K23194]
* phf11 (101469280): PHD finger protein 11 [K23310]
* phf6 (101474723): PHD finger protein 6 [K23310]
* bacc1 (101475956): BPTF-associated chromatin complex component 1 [K23406]
* 101479333: BPTF-associated chromatin complex component 1 isoform X1 [K23406]
* bcl7a (101474075): B-cell CLL\/lymphoma 7 protein family member A [K25605]
* bcl7bb (101477774): B-cell CLL\/lymphoma 7 protein family member B-B [K25605]
* bicra (101475284): BRD4-interacting chromatin-remodeling complex-associated protein isoform X1 [K25612]
* bicral (101465765): BRD4-interacting chromatin-remodeling complex-associated protein-like [K25613]
* cecr2 (101472609): chromatin remodeling regulator CECR2 [K25830]
* baz2ba (101468925): bromodomain adjacent to zinc finger domain protein 2B isoform X9 [K26167]
* baz2bb (101482336): bromodomain adjacent to zinc finger domain protein 2B isoform X5 [K26167]
* cdk2ap1 (101469698): cyclin-dependent kinase 2-associated protein 1 isoform X2 [K26454]
* cdk2ap2 (101478023): cyclin-dependent kinase 2-associated protein 2 [K26455]
